Pathway: Peptidoglycan biosynthesis - Fusobacterium hominis
KEGG pathway fho00550
Organism: Fusobacterium hominis (Prokaryotes > Bacteria > Fusobacteriota > Fusobacterium)
Genes are placed on KEGG's reference pathway by orthology. The organism may not use every step.
Class: Metabolism > Glycan biosynthesis and metabolism

Peptidoglycan is a macromolecule made of long aminosugar strands cross-linked by short peptides. It forms the cell wall in bacteria surrounding the cytoplasmic membrane. The glycan strands are typically comprised of repeating N-acetylglucosamine (GlcNAc) and N-acetylmuramic acid (MurNAc) disaccharides. Each MurNAc is linked to a peptide of three to five amino acid residues. Disaccharide subunits are first assembled on the cytoplasmic side of the bacterial membrane on a polyisoprenoid anchor (lipid I and II). Polymerization of disaccharide subunits by transglycosylases and cross-linking of glycan strands by transpeptidases occur on the other side of the membrane. Bacterial cell wall biosynthesis inhibitors form a major class of antibiotics.

Reactions:
* UDP-N-acetyl-alpha-D-glucosamine => UDP-N-acetyl-3-(1-carboxyvinyl)-D-glucosamine. Phosphoenolpyruvate + UDP-N-acetyl-alpha-D-glucosamine <=> UDP-N-acetyl-3-(1-carboxyvinyl)-D-glucosamine + Orthophosphate (R00660, EC 2.5.1.7). Catalysed by UDP-N-acetylglucosamine 1-carboxyvinyltransferase: murA (H9Q81_07140).
* UDP-N-acetyl-3-(1-carboxyvinyl)-D-glucosamine => UDP-N-acetylmuramate. UDP-N-acetylmuramate + NAD+ <=> UDP-N-acetyl-3-(1-carboxyvinyl)-D-glucosamine + NADH + H+ (R03191, EC 1.3.1.98). Catalysed by UDP-N-acetylmuramate dehydrogenase: murB (H9Q81_08170).
* UDP-N-acetylmuramate => UDP-N-acetylmuramoyl-L-alanine. ATP + UDP-N-acetylmuramate + L-Alanine <=> ADP + Orthophosphate + UDP-N-acetylmuramoyl-L-alanine (R03193, EC 6.3.2.8). Catalysed by UDP-N-acetylmuramate--alanine ligase: murC (H9Q81_08165).
* UDP-N-acetylmuramoyl-L-alanine => UDP-N-acetylmuramoyl-L-alanyl-D-glutamate. ATP + UDP-N-acetylmuramoyl-L-alanine + D-Glutamate <=> ADP + Orthophosphate + UDP-N-acetylmuramoyl-L-alanyl-D-glutamate (R02783, EC 6.3.2.9). Catalysed by UDP-N-acetylmuramoylalanine--D-glutamate ligase: murD (H9Q81_08155).
* UDP-N-acetylmuramoyl-L-alanyl-gamma-D-glutamyl-L-lysine + D-Alanyl-D-alanine => UDPMurNAc(oyl-L-Ala-D-gamma-Glu-L-Lys-D-Ala-D-Ala). ATP + UDP-N-acetylmuramoyl-L-alanyl-gamma-D-glutamyl-L-lysine + D-Alanyl-D-alanine <=> ADP + Orthophosphate + UDPMurNAc(oyl-L-Ala-D-gamma-Glu-L-Lys-D-Ala-D-Ala) (R04573, EC 6.3.2.10). Catalysed by UDP-N-acetylmuramoyl-tripeptide--D-alanyl-D-alanine ligase: H9Q81_08145.
* UDPMurNAc(oyl-L-Ala-D-gamma-Glu-L-Lys-D-Ala-D-Ala) + di-trans,poly-cis-Undecaprenyl phosphate => MurAc(oyl-L-Ala-D-gamma-Glu-L-Lys-D-Ala-D-Ala)-diphospho-undecaprenol. UDPMurNAc(oyl-L-Ala-D-gamma-Glu-L-Lys-D-Ala-D-Ala) + di-trans,poly-cis-Undecaprenyl phosphate <=> UMP + MurAc(oyl-L-Ala-D-gamma-Glu-L-Lys-D-Ala-D-Ala)-diphospho-undecaprenol (R05629, EC 2.7.8.13). Catalysed by phospho-N-acetylmuramoyl-pentapeptide-transferase: mraY (H9Q81_08150).
* MurAc(oyl-L-Ala-D-gamma-Glu-L-Lys-D-Ala-D-Ala)-diphospho-undecaprenol => Undecaprenyl-diphospho-N-acetylmuramoyl-(N-acetylglucosamine)-L-alanyl-gamma-D-glutamyl-L-lysyl-D-alanyl-D-alanine. MurAc(oyl-L-Ala-D-gamma-Glu-L-Lys-D-Ala-D-Ala)-diphospho-undecaprenol + UDP-N-acetyl-alpha-D-glucosamine <=> Undecaprenyl-diphospho-N-acetylmuramoyl-(N-acetylglucosamine)-L-alanyl-gamma-D-glutamyl-L-lysyl-D-alanyl-D-alanine + UDP (R05662, EC 2.4.1.227). Catalysed by UDP-N-acetylglucosamine--N-acetylmuramyl-(pentapeptide) pyrophosphoryl-undecaprenol N-acetylglucosamine transferase: murG (H9Q81_08160).
* UDP-N-acetylmuramoyl-L-alanyl-D-glutamate => UDP-N-acetylmuramoyl-L-alanyl-gamma-D-glutamyl-meso-2,6-diaminopimelate. ATP + UDP-N-acetylmuramoyl-L-alanyl-D-glutamate + meso-2,6-Diaminoheptanedioate <=> ADP + Orthophosphate + UDP-N-acetylmuramoyl-L-alanyl-gamma-D-glutamyl-meso-2,6-diaminopimelate (R02788, EC 6.3.2.13). Catalysed by UDP-N-acetylmuramoyl-L-alanyl-D-glutamate--2,6-diaminopimelate ligase: H9Q81_09770.
* UDP-N-acetylmuramoyl-L-alanyl-gamma-D-glutamyl-meso-2,6-diaminopimelate + D-Alanyl-D-alanine => UDP-N-acetylmuramoyl-L-alanyl-D-glutamyl-6-carboxy-L-lysyl-D-alanyl-D-alanine. ATP + UDP-N-acetylmuramoyl-L-alanyl-gamma-D-glutamyl-meso-2,6-diaminopimelate + D-Alanyl-D-alanine <=> ADP + Orthophosphate + UDP-N-acetylmuramoyl-L-alanyl-D-glutamyl-6-carboxy-L-lysyl-D-alanyl-D-alanine (R04617, EC 6.3.2.10). Catalysed by UDP-N-acetylmuramoyl-tripeptide--D-alanyl-D-alanine ligase: H9Q81_08145.
* UDP-N-acetylmuramoyl-L-alanyl-D-glutamyl-6-carboxy-L-lysyl-D-alanyl-D-alanine + di-trans,poly-cis-Undecaprenyl phosphate => Undecaprenyl-diphospho-N-acetylmuramoyl-L-alanyl-D-glutamyl-meso-2,6-diaminopimeloyl-D-alanyl-D-alanine. UDP-N-acetylmuramoyl-L-alanyl-D-glutamyl-6-carboxy-L-lysyl-D-alanyl-D-alanine + di-trans,poly-cis-Undecaprenyl phosphate <=> UMP + Undecaprenyl-diphospho-N-acetylmuramoyl-L-alanyl-D-glutamyl-meso-2,6-diaminopimeloyl-D-alanyl-D-alanine (R05630, EC 2.7.8.13). Catalysed by phospho-N-acetylmuramoyl-pentapeptide-transferase: mraY.
* Undecaprenyl-diphospho-N-acetylmuramoyl-L-alanyl-D-glutamyl-meso-2,6-diaminopimeloyl-D-alanyl-D-alanine => Undecaprenyl-diphospho-N-acetylmuramoyl-(N-acetylglucosamine)-L-alanyl-D-glutamyl-meso-2,6-diaminopimeloyl-D-alanyl-D-alanine. Undecaprenyl-diphospho-N-acetylmuramoyl-L-alanyl-D-glutamyl-meso-2,6-diaminopimeloyl-D-alanyl-D-alanine + UDP-N-acetyl-alpha-D-glucosamine <=> Undecaprenyl-diphospho-N-acetylmuramoyl-(N-acetylglucosamine)-L-alanyl-D-glutamyl-meso-2,6-diaminopimeloyl-D-alanyl-D-alanine + UDP (R05032, EC 2.4.1.227). Catalysed by UDP-N-acetylglucosamine--N-acetylmuramyl-(pentapeptide) pyrophosphoryl-undecaprenol N-acetylglucosamine transferase: murG.
* UDP-N-acetyl-3-(1-carboxyvinyl)-D-glucosamine => UDP-N-acetylmuramate. UDP-N-acetylmuramate + NADP+ <=> UDP-N-acetyl-3-(1-carboxyvinyl)-D-glucosamine + NADPH + H+ (R03192, EC 1.3.1.98). Catalysed by UDP-N-acetylmuramate dehydrogenase: murB.
* D-Alanine <=> D-Alanyl-D-alanine. ATP + 2 D-Alanine <=> ADP + Orthophosphate + D-Alanyl-D-alanine (R01150, EC 6.3.2.4). Catalysed by D-alanine-D-alanine ligase: H9Q81_08175.
* trans,trans-Farnesyl diphosphate => di-trans,poly-cis-Undecaprenyl diphosphate. trans,trans-Farnesyl diphosphate + 8 Isopentenyl diphosphate <=> di-trans,poly-cis-Undecaprenyl diphosphate + 8 Diphosphate (R06447, EC 2.5.1.31). Catalysed by undecaprenyl diphosphate synthase: H9Q81_08645.
* di-trans,poly-cis-Undecaprenyl diphosphate => di-trans,poly-cis-Undecaprenyl phosphate. di-trans,poly-cis-Undecaprenyl diphosphate + H2O <=> di-trans,poly-cis-Undecaprenyl phosphate + Orthophosphate (R05627, EC 3.6.1.27). Catalysed by undecaprenyl-diphosphatase: H9Q81_00240.

Other genes on the map:
* H9Q81_02820: penicillin-binding protein [K05366; EC 2.4.99.28, 3.4.16.4]
* pbpC (H9Q81_01670): penicillin-binding protein 1C [K05367; EC 2.4.99.28]
* H9Q81_03775: FtsW/RodA/SpoVE family cell cycle protein [K03588; EC 2.4.99.28]
* rodA (H9Q81_00630): rod shape-determining protein RodA [K05837; EC 2.4.99.28]
* mrdA (H9Q81_05970): penicillin-binding protein 2 [K05515; EC 3.4.16.4]
* H9Q81_04680: transpeptidase family protein [K03587; EC 3.4.16.4]
